Responses to stimuli: biotic stimuli and stresses

Organism: Citrus sinensis
Source: Plant Reactome R-CSI-9612650; GO: response to stimulus (GO:0050896)

Inferred computationally, by protein orthology, from the curated rice pathway; names of forms and residue numbers follow that pathway's proteins.

Sub-pathways:
- Recognition of fungal and bacterial pathogens and immunity response

Genes (sub-pathways included) (27): orange1.1g002525m, orange1.1g002819m, orange1.1g002837m, orange1.1g003546m, orange1.1g003558m, orange1.1g003589m, orange1.1g004320m, orange1.1g004616m, orange1.1g004803m, orange1.1g004901m, orange1.1g005588m, orange1.1g005939m, orange1.1g006099m, orange1.1g006718m, orange1.1g008465m, orange1.1g008472m, orange1.1g008486m, orange1.1g012222m, orange1.1g014940m, orange1.1g015909m, orange1.1g018290m, orange1.1g023621m, orange1.1g024597m, orange1.1g026287m, orange1.1g037010m, orange1.1g046083m, orange1.1g046897m